Pentose phosphate pathway in Candidatus Viadribacter manganicus

Class: Carbohydrate degradation. Proteins placed by automatic annotation (unreviewed entries).

Sub-pathway: D-ribose 5-phosphate from D-ribulose 5-phosphate (non-oxidative stage)
Step 1 of 1: ribose-5-phosphate isomerase (EC 5.3.1.6). Genes: rpiA (ATE48_17660, A0A1B1AM34)
  aldehydo-D-ribose 5-phosphate = D-ribulose 5-phosphate [RHEA:14657]

Sub-pathway: D-glyceraldehyde 3-phosphate and beta-D-fructose 6-phosphate from D-ribose 5-phosphate and D-xylulose 5-phosphate (non-oxidative stage)
Step 2 of 3: transaldolase (EC 2.2.1.2). Genes: tal (ATE48_13205, A0A1B1AJV3)
  D-sedoheptulose 7-phosphate + D-glyceraldehyde 3-phosphate = D-erythrose 4-phosphate + beta-D-fructose 6-phosphate [RHEA:17053]

Sub-pathway: D-ribulose 5-phosphate from D-glucose 6-phosphate (oxidative stage)
Step 1 of 3: glucose-6-phosphate dehydrogenase (NADP(+)) (EC 1.1.1.49); glucose-6-phosphate dehydrogenase [NAD(P)(+)] (EC 1.1.1.363). Genes: zwf (ATE48_09275, A0A1B1AHR2)
  D-glucose 6-phosphate + NADP(+) = 6-phospho-D-glucono-1,5-lactone + NADPH + H(+) [RHEA:15841]
Step 2 of 3: 6-phosphogluconolactonase (EC 3.1.1.31). Genes: pgl (ATE48_13190, A0A1B1AJR2)
  6-phospho-D-glucono-1,5-lactone + H2O = 6-phospho-D-gluconate + H(+) [RHEA:12556]
